Organism: Malaciobacter molluscorum LMG 25693. Proteins placed by automatic annotation (unreviewed entries).

Member: thymidylate synthase (EC 2.1.1.45). Genes: thyA (CPU12_07795, A0A2G1DHS7)
  dUMP + (6R)-5,10-methylene-5,6,7,8-tetrahydrofolate = 7,8-dihydrofolate + dTMP [RHEA:12104]

Pathway: dTTP biosynthesis (pyrimidine metabolism) in Malaciobacter molluscorum LMG 25693.
